Entner-Doudoroff pathway in Novimethylophilus kurashikiensis

Class: Carbohydrate metabolism. Proteins placed by automatic annotation (unreviewed entries).

Member: phosphogluconate dehydratase (EC 4.2.1.12). Genes: edd (NMK_1584, A0A2R5F912)
  6-phospho-D-gluconate = 2-dehydro-3-deoxy-6-phospho-D-gluconate + H2O [RHEA:17277]
